Path2Models BMID000000142267: Carotenoid biosynthesis
Organism: Modestobacter marinus
3 reactions and 1 gene.
The model assigns no subsystems; reactions are grouped by the KEGG pathway of their KEGG reaction, so a group may be only a fragment of its pathway. Arrows are two-way because the pipeline did not curate directions.

1. Geranylgeranyl-diphosphate:geranylgeranyl-diphosphate geranylgeranyltransferase (MNXR57020_i), EC 2.5.1.32, 2.5.1.99
   2 Geranylgeranyl diphosphate <=> diphosphate(3-) + (1R,2R,3R)-prephytoene diphosphate  (intracellular)
   Genes: MODMU_3500

2. prephytoene diphosphate:geranylgeranyl-diphosphate geranylgeranyltransferase (MNXR15602_i), EC 2.5.1.32
   diphosphate(3-) + 15-cis-phytoene <=> (1R,2R,3R)-prephytoene diphosphate  (intracellular)
   Genes: MODMU_3500

3. prephytoene diphosphate:geranylgeranyl-diphosphate geranylgeranyltransferase (MNXR8603_i), EC 2.5.1.32, 2.5.1.99
   diphosphate(3-) + all-trans-phytoene <=> (1R,2R,3R)-prephytoene diphosphate  (intracellular)
   Genes: MODMU_3500